EMBL GEMs Shimia marina CECT 7688: Amino Acid Metabolism
Organism: Shimia marina CECT 7688
4 reactions and 5 genes.
The model file names no subsystems; reactions are grouped by the subsystem or pathway that their identifiers have in BiGG, VMH, KEGG or MetaCyc, so a group may be only a fragment of its pathway.

1. L-alanine dehydrogenase, EC 1.4.1.1
   L-Alanine + H2O + NAD+ => H+ + NADH + Ammonium + Pyruvate  (cytosol)
   Genes: WP_058241067.1

2. Carboxyspermidine dehydrogenase, EC 1.5.1.43
   L-Aspartate 4-semialdehyde + H+ + NADPH + Putrescine => H2O + NADP+ + Carboxyspermidine  (cytosol)
   Genes: WP_058238171.1

3. Carboxynorspermidine decarboxylase, EC 4.1.1.96
   H+ + Carboxyspermidine => CO2 + Spermidine  (cytosol)
   Genes: WP_058238172.1

4. Ornithine transacetylase, EC 2.3.1.35
   N2-Acetyl-L-ornithine + L-Glutamate <=> N-Acetyl-L-glutamate + Ornithine  (cytosol)
   Genes: WP_058237977.1 or WP_058238844.1

Genes: WP_058241067.1, WP_058238172.1, WP_058238171.1, WP_058237977.1, WP_058238844.1